Tetrahydrofolate biosynthesis in Algoriphagus antarcticus

Class: Cofactor biosynthesis. Proteins placed by automatic annotation (unreviewed entries).

Sub-pathway: 2-amino-4-hydroxy-6-hydroxymethyl-7,8-dihydropteridine diphosphate from 7,8-dihydroneopterin triphosphate
Step 3 of 4: dihydroneopterin aldolase (EC 4.1.2.25). Genes: C8N25_12054 (A0A3E0DJ85)
  7,8-dihydroneopterin = 6-hydroxymethyl-7,8-dihydropterin + glycolaldehyde [RHEA:10540]

Sub-pathway: 5,6,7,8-tetrahydrofolate from 7,8-dihydrofolate
Step 1 of 1: dihydrofolate reductase (EC 1.5.1.3). Genes: C8N25_101474 (A0A3E0E8R7)
  (6S)-5,6,7,8-tetrahydrofolate + NADP(+) = 7,8-dihydrofolate + NADPH + H(+) [RHEA:15009]

Not placed at a step:
Other members. Genes: C8N25_106105 (A0A3E0E129)
